Organism: Serendipita vermifera MAFF 305830. Proteins placed by automatic annotation (unreviewed entries).

Member: sulfate adenylyltransferase (EC 2.7.7.4); adenylyl-sulfate kinase (EC 2.7.1.25). Genes: MET3 (M408DRAFT_327411, A0A0C3B2U2)
  sulfate + ATP + H(+) = adenosine 5'-phosphosulfate + diphosphate [RHEA:18133]
  adenosine 5'-phosphosulfate + ATP = 3'-phosphoadenylyl sulfate + ADP + H(+) [RHEA:24152]

Pathway: sulfate assimilation (sulfur metabolism) in Serendipita vermifera MAFF 305830.
